A KEGG organism pathway
Organism: Bacteroides caecimuris (Prokaryotes > Bacteria > Bacteroidota > Bacteroides)
Projected from a reference pathway through KEGG orthologs, so not all of it need apply to this organism.
Only part of this genome's gene assignments is listed here.

[Reaction sequence 1]
1. Acetyl-[acyl-carrier protein] + Malonyl-[acyl-carrier protein] => Acetoacetyl-[acp]. Acetyl-[acyl-carrier protein] + Malonyl-[acyl-carrier protein] <=> Acetoacetyl-[acp] + CO2 + Acyl-carrier protein (R04355, EC 2.3.1.179). Catalysed by 3-oxoacyl-[acyl-carrier-protein] synthase II: A4V03_19180.
2. Acetoacetyl-[acp] <=> (3R)-3-Hydroxybutanoyl-[acyl-carrier protein]. (3R)-3-Hydroxybutanoyl-[acyl-carrier protein] + NADP+ <=> Acetoacetyl-[acp] + NADPH + H+ (R04533, EC 1.1.1.100). Catalysed by 3-oxoacyl-[acyl-carrier protein] reductase: A4V03_00890.
3. (3R)-3-Hydroxybutanoyl-[acyl-carrier protein] <=> But-2-enoyl-[acyl-carrier protein]. (3R)-3-Hydroxybutanoyl-[acyl-carrier protein] <=> But-2-enoyl-[acyl-carrier protein] + H2O (R04428, EC 4.2.1.59). Catalysed by UDP-3-O-[3-hydroxymyristoyl] N-acetylglucosamine deacetylase / 3-hydroxyacyl-[acyl-carrier-protein] dehydratase: A4V03_02545.
4. But-2-enoyl-[acyl-carrier protein] <=> Butyryl-[acp]. Butyryl-[acp] + NAD+ <=> But-2-enoyl-[acyl-carrier protein] + NADH + H+ (R04429, EC 1.3.1.9). Catalysed by enoyl-[acyl-carrier protein] reductase I: A4V03_02500; enoyl-[acyl-carrier protein] reductase II: A4V03_11650. Alternatively: Butyryl-[acp] + NADP+ <=> But-2-enoyl-[acyl-carrier protein] + NADPH + H+ (R04430, EC 1.3.1.10). Catalysed by enoyl-[acyl-carrier protein] reductase I: A4V03_02500.
5. Butyryl-[acp] + Malonyl-[acyl-carrier protein] => 3-Oxohexanoyl-[acp]. Butyryl-[acp] + Malonyl-[acyl-carrier protein] <=> 3-Oxohexanoyl-[acp] + CO2 + Acyl-carrier protein (R04952, EC 2.3.1.179). Catalysed by 3-oxoacyl-[acyl-carrier-protein] synthase II: A4V03_19180.
6. 3-Oxohexanoyl-[acp] <=> (3R)-3-Hydroxyhexanoyl-[acyl-carrier protein]. (3R)-3-Hydroxyhexanoyl-[acyl-carrier protein] + NADP+ <=> 3-Oxohexanoyl-[acp] + NADPH + H+ (R04953, EC 1.1.1.100). Catalysed by 3-oxoacyl-[acyl-carrier protein] reductase: A4V03_00890.
7. (3R)-3-Hydroxyhexanoyl-[acyl-carrier protein] <=> trans-Hex-2-enoyl-[acp]. (3R)-3-Hydroxyhexanoyl-[acyl-carrier protein] <=> trans-Hex-2-enoyl-[acp] + H2O (R04954, EC 4.2.1.59). Catalysed by UDP-3-O-[3-hydroxymyristoyl] N-acetylglucosamine deacetylase / 3-hydroxyacyl-[acyl-carrier-protein] dehydratase: A4V03_02545.
8. trans-Hex-2-enoyl-[acp] <=> Hexanoyl-[acp]. Hexanoyl-[acp] + NAD+ <=> trans-Hex-2-enoyl-[acp] + NADH + H+ (R04955, EC 1.3.1.9). Catalysed by enoyl-[acyl-carrier protein] reductase I: A4V03_02500; enoyl-[acyl-carrier protein] reductase II: A4V03_11650. Alternatively: Hexanoyl-[acp] + NADP+ <=> trans-Hex-2-enoyl-[acp] + NADPH + H+ (R04956, EC 1.3.1.10). Catalysed by enoyl-[acyl-carrier protein] reductase I: A4V03_02500.
9. Hexanoyl-[acp] + Malonyl-[acyl-carrier protein] => 3-Oxooctanoyl-[acp]. Hexanoyl-[acp] + Malonyl-[acyl-carrier protein] <=> 3-Oxooctanoyl-[acp] + CO2 + Acyl-carrier protein (R04957, EC 2.3.1.179). Catalysed by 3-oxoacyl-[acyl-carrier-protein] synthase II: A4V03_19180.
10. 3-Oxooctanoyl-[acp] <=> (3R)-3-Hydroxyoctanoyl-[acyl-carrier protein]. (3R)-3-Hydroxyoctanoyl-[acyl-carrier protein] + NADP+ <=> 3-Oxooctanoyl-[acp] + NADPH + H+ (R04536, EC 1.1.1.100). Catalysed by 3-oxoacyl-[acyl-carrier protein] reductase: A4V03_00890.
11. (3R)-3-Hydroxyoctanoyl-[acyl-carrier protein] <=> trans-Oct-2-enoyl-[acp]. (3R)-3-Hydroxyoctanoyl-[acyl-carrier protein] <=> trans-Oct-2-enoyl-[acp] + H2O (R04537, EC 4.2.1.59). Catalysed by UDP-3-O-[3-hydroxymyristoyl] N-acetylglucosamine deacetylase / 3-hydroxyacyl-[acyl-carrier-protein] dehydratase: A4V03_02545.
12. trans-Oct-2-enoyl-[acp] <=> Octanoyl-[acp]. Octanoyl-[acp] + NAD+ <=> trans-Oct-2-enoyl-[acp] + NADH + H+ (R04958, EC 1.3.1.9). Catalysed by enoyl-[acyl-carrier protein] reductase I: A4V03_02500; enoyl-[acyl-carrier protein] reductase II: A4V03_11650. Alternatively: Octanoyl-[acp] + NADP+ <=> trans-Oct-2-enoyl-[acp] + NADPH + H+ (R04959, EC 1.3.1.10). Catalysed by enoyl-[acyl-carrier protein] reductase I: A4V03_02500.
13. Octanoyl-[acp] + Malonyl-[acyl-carrier protein] => 3-Oxodecanoyl-[acp]. Octanoyl-[acp] + Malonyl-[acyl-carrier protein] <=> 3-Oxodecanoyl-[acp] + CO2 + Acyl-carrier protein (R04960, EC 2.3.1.179). Catalysed by 3-oxoacyl-[acyl-carrier-protein] synthase II: A4V03_19180.
14. 3-Oxodecanoyl-[acp] <=> (3R)-3-Hydroxydecanoyl-[acyl-carrier protein]. (3R)-3-Hydroxydecanoyl-[acyl-carrier protein] + NADP+ <=> 3-Oxodecanoyl-[acp] + NADPH (R04534, EC 1.1.1.100). Catalysed by 3-oxoacyl-[acyl-carrier protein] reductase: A4V03_00890.
15. (3R)-3-Hydroxydecanoyl-[acyl-carrier protein] <=> trans-Dec-2-enoyl-[acp]. (3R)-3-Hydroxydecanoyl-[acyl-carrier protein] <=> trans-Dec-2-enoyl-[acp] + H2O (R04535, EC 4.2.1.59). Catalysed by UDP-3-O-[3-hydroxymyristoyl] N-acetylglucosamine deacetylase / 3-hydroxyacyl-[acyl-carrier-protein] dehydratase: A4V03_02545.
16. trans-Dec-2-enoyl-[acp] <=> Decanoyl-[acp]. Decanoyl-[acp] + NAD+ <=> trans-Dec-2-enoyl-[acp] + NADH + H+ (R04961, EC 1.3.1.9). Catalysed by enoyl-[acyl-carrier protein] reductase I: A4V03_02500; enoyl-[acyl-carrier protein] reductase II: A4V03_11650. Alternatively: Decanoyl-[acp] + NADP+ <=> trans-Dec-2-enoyl-[acp] + NADPH + H+ (R04962, EC 1.3.1.10). Catalysed by enoyl-[acyl-carrier protein] reductase I: A4V03_02500.
17. Decanoyl-[acp] + Malonyl-[acyl-carrier protein] => 3-Oxododecanoyl-[acp]. Decanoyl-[acp] + Malonyl-[acyl-carrier protein] <=> 3-Oxododecanoyl-[acp] + CO2 + Acyl-carrier protein (R04963, EC 2.3.1.179). Catalysed by 3-oxoacyl-[acyl-carrier-protein] synthase II: A4V03_19180.
18. 3-Oxododecanoyl-[acp] <=> (3R)-3-Hydroxydodecanoyl-[acyl-carrier protein]. (3R)-3-Hydroxydodecanoyl-[acyl-carrier protein] + NADP+ <=> 3-Oxododecanoyl-[acp] + NADPH + H+ (R04964, EC 1.1.1.100). Catalysed by 3-oxoacyl-[acyl-carrier protein] reductase: A4V03_00890.
19. (3R)-3-Hydroxydodecanoyl-[acyl-carrier protein] <=> trans-Dodec-2-enoyl-[acp]. (3R)-3-Hydroxydodecanoyl-[acyl-carrier protein] <=> trans-Dodec-2-enoyl-[acp] + H2O (R04965, EC 4.2.1.59). Catalysed by UDP-3-O-[3-hydroxymyristoyl] N-acetylglucosamine deacetylase / 3-hydroxyacyl-[acyl-carrier-protein] dehydratase: A4V03_02545.
20. trans-Dodec-2-enoyl-[acp] <=> Dodecanoyl-[acyl-carrier protein]. Dodecanoyl-[acyl-carrier protein] + NAD+ <=> trans-Dodec-2-enoyl-[acp] + NADH + H+ (R04724, EC 1.3.1.9). Catalysed by enoyl-[acyl-carrier protein] reductase I: A4V03_02500; enoyl-[acyl-carrier protein] reductase II: A4V03_11650. Alternatively: Dodecanoyl-[acyl-carrier protein] + NADP+ <=> trans-Dodec-2-enoyl-[acp] + NADPH + H+ (R04725, EC 1.3.1.10). Catalysed by enoyl-[acyl-carrier protein] reductase I: A4V03_02500.
21. Dodecanoyl-[acyl-carrier protein] + Malonyl-[acyl-carrier protein] => 3-Oxotetradecanoyl-[acp]. Dodecanoyl-[acyl-carrier protein] + Malonyl-[acyl-carrier protein] <=> 3-Oxotetradecanoyl-[acp] + CO2 + Acyl-carrier protein (R04726, EC 2.3.1.179). Catalysed by 3-oxoacyl-[acyl-carrier-protein] synthase II: A4V03_19180.
22. 3-Oxotetradecanoyl-[acp] <=> (3R)-3-Hydroxytetradecanoyl-[acyl-carrier protein]. (3R)-3-Hydroxytetradecanoyl-[acyl-carrier protein] + NADP+ <=> 3-Oxotetradecanoyl-[acp] + NADPH + H+ (R04566, EC 1.1.1.100). Catalysed by 3-oxoacyl-[acyl-carrier protein] reductase: A4V03_00890.
23. (3R)-3-Hydroxytetradecanoyl-[acyl-carrier protein] <=> trans-Tetradec-2-enoyl-[acp]. (3R)-3-Hydroxytetradecanoyl-[acyl-carrier protein] <=> trans-Tetradec-2-enoyl-[acp] + H2O (R04568, EC 4.2.1.59). Catalysed by UDP-3-O-[3-hydroxymyristoyl] N-acetylglucosamine deacetylase / 3-hydroxyacyl-[acyl-carrier-protein] dehydratase: A4V03_02545.
24. trans-Tetradec-2-enoyl-[acp] <=> Tetradecanoyl-[acp]. Tetradecanoyl-[acp] + NAD+ <=> trans-Tetradec-2-enoyl-[acp] + NADH + H+ (R04966, EC 1.3.1.9). Catalysed by enoyl-[acyl-carrier protein] reductase I: A4V03_02500; enoyl-[acyl-carrier protein] reductase II: A4V03_11650. Alternatively: Tetradecanoyl-[acp] + NADP+ <=> trans-Tetradec-2-enoyl-[acp] + NADPH + H+ (R04967, EC 1.3.1.10). Catalysed by enoyl-[acyl-carrier protein] reductase I: A4V03_02500.
25. Tetradecanoyl-[acp] + Malonyl-[acyl-carrier protein] => 3-Oxohexadecanoyl-[acp]. Tetradecanoyl-[acp] + Malonyl-[acyl-carrier protein] <=> 3-Oxohexadecanoyl-[acp] + CO2 + Acyl-carrier protein (R04968, EC 2.3.1.179). Catalysed by 3-oxoacyl-[acyl-carrier-protein] synthase II: A4V03_19180.
26. 3-Oxohexadecanoyl-[acp] <=> (3R)-3-Hydroxypalmitoyl-[acyl-carrier protein]. (3R)-3-Hydroxypalmitoyl-[acyl-carrier protein] + NADP+ <=> 3-Oxohexadecanoyl-[acp] + NADPH + H+ (R04543, EC 1.1.1.100). Catalysed by 3-oxoacyl-[acyl-carrier protein] reductase: A4V03_00890.
27. (3R)-3-Hydroxypalmitoyl-[acyl-carrier protein] <=> trans-Hexadec-2-enoyl-[acp]. (3R)-3-Hydroxypalmitoyl-[acyl-carrier protein] <=> trans-Hexadec-2-enoyl-[acp] + H2O (R04544, EC 4.2.1.59). Catalysed by UDP-3-O-[3-hydroxymyristoyl] N-acetylglucosamine deacetylase / 3-hydroxyacyl-[acyl-carrier-protein] dehydratase: A4V03_02545.
28. trans-Hexadec-2-enoyl-[acp] <=> Hexadecanoyl-[acp]. Hexadecanoyl-[acp] + NAD+ <=> trans-Hexadec-2-enoyl-[acp] + NADH + H+ (R04969, EC 1.3.1.9). Catalysed by enoyl-[acyl-carrier protein] reductase I: A4V03_02500; enoyl-[acyl-carrier protein] reductase II: A4V03_11650. Alternatively: Hexadecanoyl-[acp] + NADP+ <=> trans-Hexadec-2-enoyl-[acp] + NADPH + H+ (R04970, EC 1.3.1.10). Catalysed by enoyl-[acyl-carrier protein] reductase I: A4V03_02500.

[Reaction sequence 2 (genes listed for only part of it)]
1. Acetyl-CoA <=> Malonyl-CoA. ATP + Acetyl-CoA + HCO3- <=> ADP + Orthophosphate + Malonyl-CoA (R00742, EC 6.4.1.2). Catalysed by acetyl-CoA carboxylase, biotin carboxylase subunit: A4V03_12970.
2. Malonyl-CoA => Malonyl-[acyl-carrier protein]. Malonyl-CoA + Acyl-carrier protein <=> CoA + Malonyl-[acyl-carrier protein] (R01626, EC 2.3.1.39). Catalysed by [acyl-carrier-protein] S-malonyltransferase: A4V03_08865.
3. From the substrate of step 1: Acetyl-CoA => Acetyl-[acyl-carrier protein]. Reaction R01624.
4. Acetyl-[acyl-carrier protein] + Malonyl-[acyl-carrier protein] => Acetoacetyl-[acp]. Reaction R04355 (A4V03_19180), as in step 1 of reaction sequence 1.
Alternative to steps 3-4: Acetyl-CoA + Malonyl-[acyl-carrier protein] => Acetoacetyl-[acp]. Acetyl-CoA + Malonyl-[acyl-carrier protein] <=> Acetoacetyl-[acp] + CoA + CO2 (R10707, EC 2.3.1.180). Catalysed by 3-oxoacyl-[acyl-carrier-protein] synthase III: A4V03_01155.

[Further reactions]
Hexadecanoic acid => Palmitoyl-CoA. ATP + Hexadecanoic acid + CoA <=> AMP + Palmitoyl-CoA + Diphosphate (R01280, EC 6.2.1.3). Catalysed by long-chain-fatty-acid---CoA ligase: A4V03_07005, A4V03_09300, A4V03_13865, A4V03_20010.
Acyl-[acyl-carrier protein] + Malonyl-[acyl-carrier protein] => 3-Oxoacyl-[acyl-carrier protein]. Acyl-[acyl-carrier protein] + Malonyl-[acyl-carrier protein] <=> 3-Oxoacyl-[acyl-carrier protein] + CO2 + Acyl-carrier protein (R02768, EC 2.3.1.179). Catalysed by 3-oxoacyl-[acyl-carrier-protein] synthase II: A4V03_19180.
3-Oxoacyl-[acyl-carrier protein] <=> (3R)-3-Hydroxyacyl-[acyl-carrier protein]. (3R)-3-Hydroxyacyl-[acyl-carrier protein] + NADP+ <=> 3-Oxoacyl-[acyl-carrier protein] + NADPH + H+ (R02767, EC 1.1.1.100). Catalysed by 3-oxoacyl-[acyl-carrier protein] reductase: A4V03_00890.
(3R)-3-Hydroxyacyl-[acyl-carrier protein] <=> trans-2,3-Dehydroacyl-[acyl-carrier protein]. (3R)-3-Hydroxyacyl-[acyl-carrier protein] <=> trans-2,3-Dehydroacyl-[acyl-carrier protein] + H2O (R10208, EC 4.2.1.59). Catalysed by UDP-3-O-[3-hydroxymyristoyl] N-acetylglucosamine deacetylase / 3-hydroxyacyl-[acyl-carrier-protein] dehydratase: A4V03_02545.
trans-2,3-Dehydroacyl-[acyl-carrier protein] <=> Acyl-[acyl-carrier protein]. Acyl-[acyl-carrier protein] + NAD+ <=> trans-2,3-Dehydroacyl-[acyl-carrier protein] + NADH + H+ (R01403, EC 1.3.1.9). Catalysed by enoyl-[acyl-carrier protein] reductase I: A4V03_02500; enoyl-[acyl-carrier protein] reductase II: A4V03_11650.
trans-2,3-Dehydroacyl-[acyl-carrier protein] <=> Acyl-[acyl-carrier protein]. Acyl-[acyl-carrier protein] + NADP+ <=> trans-2,3-Dehydroacyl-[acyl-carrier protein] + NADPH + H+ (R01404, EC 1.3.1.10). Catalysed by enoyl-[acyl-carrier protein] reductase I: A4V03_02500.
Hexadecanoyl-[acp] + Malonyl-[acyl-carrier protein] => 3-Oxostearoyl-[acp]. Hexadecanoyl-[acp] + Malonyl-[acyl-carrier protein] <=> 3-Oxostearoyl-[acp] + Acyl-carrier protein + CO2 (R07762, EC 2.3.1.179). Catalysed by 3-oxoacyl-[acyl-carrier-protein] synthase II: A4V03_19180.
3-Oxostearoyl-[acp] <=> (3R)-3-Hydroxyoctadecanoyl-[acyl-carrier protein]. 3-Oxostearoyl-[acp] + NADPH + H+ <=> (3R)-3-Hydroxyoctadecanoyl-[acyl-carrier protein] + NADP+ (R07763, EC 1.1.1.100). Catalysed by 3-oxoacyl-[acyl-carrier protein] reductase: A4V03_00890.
(2E)-Octadecenoyl-[acp] <=> Octadecanoyl-[acyl-carrier protein]. (2E)-Octadecenoyl-[acp] + NADH + H+ <=> Octadecanoyl-[acyl-carrier protein] + NAD+ (R07765, EC 1.3.1.9). Catalysed by enoyl-[acyl-carrier protein] reductase I: A4V03_02500; enoyl-[acyl-carrier protein] reductase II: A4V03_11650.
Long-chain fatty acid => Long-chain acyl-CoA. ATP + Long-chain fatty acid + CoA <=> AMP + Diphosphate + Long-chain acyl-CoA (R00390, EC 6.2.1.3). Catalysed by long-chain-fatty-acid---CoA ligase: A4V03_07005, A4V03_09300, A4V03_13865, A4V03_20010.

This pathway is Fatty acid biosynthesis - Bacteroides caecimuris.
KEGG pathway bcae00061
Class: Metabolism > Lipid metabolism

[Modules complete in this genome]
beta-Oxidation, acyl-CoA synthesis (M00086)
Fatty acid biosynthesis, elongation (M00083)
